Riboflavin biosynthesis in Cellulomonas humilata

Class: Cofactor biosynthesis. Proteins placed by automatic annotation (unreviewed entries).

Sub-pathway: 2-hydroxy-3-oxobutyl phosphate from D-ribulose 5-phosphate
Step 1 of 1: 3,4-dihydroxy-2-butanone-4-phosphate synthase (EC 4.1.99.12); GTP cyclohydrolase II (EC 3.5.4.25). Genes: ribB (HP550_10565, A0A7Y6A398)
  D-ribulose 5-phosphate = (2S)-2-hydroxy-3-oxobutyl phosphate + formate + H(+) [RHEA:18457]
  GTP + 4 H2O = 2,5-diamino-6-hydroxy-4-(5-phosphoribosylamino)-pyrimidine + formate + 2 phosphate + 3 H(+) [RHEA:23704]

Sub-pathway: 5-amino-6-(D-ribitylamino)uracil from GTP
Step 2 of 4: diaminohydroxyphosphoribosylaminopyrimidine deaminase (EC 3.5.4.26); 5-amino-6-(5-phosphoribosylamino)uracil reductase (EC 1.1.1.193). Genes: ribD (HP550_10555, A0A7Y6A2Y5)
  2,5-diamino-6-hydroxy-4-(5-phosphoribosylamino)-pyrimidine + H2O + H(+) = 5-amino-6-(5-phospho-D-ribosylamino)uracil + NH4(+) [RHEA:21868]
  5-amino-6-(5-phospho-D-ribitylamino)uracil + NADP(+) = 5-amino-6-(5-phospho-D-ribosylamino)uracil + NADPH + H(+) [RHEA:17845]

Sub-pathway: riboflavin from 2-hydroxy-3-oxobutyl phosphate and 5-amino-6-(D-ribitylamino)uracil
Step 1 of 2: 6,7-dimethyl-8-ribityllumazine synthase (EC 2.5.1.78). Genes: ribH (HP550_10570, A0A7Y6A118)
  (2S)-2-hydroxy-3-oxobutyl phosphate + 5-amino-6-(D-ribitylamino)uracil = 6,7-dimethyl-8-(1-D-ribityl)lumazine + phosphate + 2 H2O + H(+) [RHEA:26152]
